EMBL GEMs Lactobacillus kimchicus JCM 15530: Transport, Outer Membrane Porin
Organism: Lactobacillus kimchicus JCM 15530
33 reactions and 1 gene.
The model file names no subsystems; reactions are grouped by the subsystem or pathway that their identifiers have in BiGG, VMH, KEGG or MetaCyc, so a group may be only a fragment of its pathway.

1. 23cAMP transport via diffusion (extracellular to periplasm) (23CAMPtex)
   2',3'-Cyclic AMP [extracellular space] ⇌ 2',3'-Cyclic AMP [periplasm]

2. 23cCMP transport via diffusion (extracellular to periplasm) (23CCMPtex)
   2',3'-Cyclic CMP [extracellular space] ⇌ 2',3'-Cyclic CMP [periplasm]

3. 23cGMP transport via diffusion (extracellular to periplasm) (23CGMPtex)
   2',3'-Cyclic GMP [extracellular space] ⇌ 2',3'-Cyclic GMP [periplasm]

4. 23cUMP transport via diffusion (extracellular to periplasm) (23CUMPtex)
   2',3'-Cyclic UMP [extracellular space] ⇌ 2',3'-Cyclic UMP [periplasm]

5. LalaDgluMdap (tripeptide) transport via diffusion (extracellular to periplasm) (3PEPTtex)
   L-alanine-D-glutamate-meso-2,6-diaminoheptanedioate [extracellular space] ⇌ L-alanine-D-glutamate-meso-2,6-diaminoheptanedioate [periplasm]

6. LalaDgluMdapDala (pentapeptide) transport via diffusion (extracellular to periplasm) (4PEPTtex)
   L-alanine-D-glutamate-meso-2,6-diaminoheptanedioate-D-alanine [extracellular space] ⇌ L-alanine-D-glutamate-meso-2,6-diaminoheptanedioate-D-alanine [periplasm]

7. N-acetylmuramate transport via diffusion (extracellular to periplasm) (ACMUMtex)
   N-Acetylmuramate [extracellular space] → N-Acetylmuramate [periplasm]

8. Alpha-ketoglutarate transport via diffusion (extracellular to periplasm) (AKGtex)
   2-Oxoglutarate [extracellular space] ⇌ 2-Oxoglutarate [periplasm]

9. L-alanine transport via diffusion (extracellular to periplasm) (ALAtex)
   L-Alanine [extracellular space] ⇌ L-Alanine [periplasm]

10. GlcNAc-anhMurNAc transport via diffusion (extracellular to periplasm) (ANHGMtex)
   N-Acetyl-D-glucosamine(anhydrous)N-Acetylmuramic acid [extracellular space] ⇌ N-Acetyl-D-glucosamine(anhydrous)N-Acetylmuramic acid [periplasm]

11. L-aspartate transport via diffusion (extracellular to periplasm) (ASPtex)
   L-Aspartate [extracellular space] ⇌ L-Aspartate [periplasm]

12. Beta-alanine transport via diffusion (extracellular to periplasm) (BALAtex)
   Beta-Alanine [extracellular space] ⇌ Beta-Alanine [periplasm]

13. Cadmium (Cd+2) transport via diffusion (extracellular to periplasm) (CD2tex)
   Cadmium [extracellular space] ⇌ Cadmium [periplasm]

14. Chloride (Cl-1) transport via diffusion (extracellular to periplasm) (CLtex)
   Chloride [extracellular space] ⇌ Chloride [periplasm]

15. L-carnitine transport via diffusion (extracellular to periplasm) (CRNtex)
   L-Carnitine [extracellular space] ⇌ L-Carnitine [periplasm]

16. D-arabinose transport via diffusion (extracellular to periplasm) (DARBtex)
   D Arabinose [extracellular space] ⇌ D Arabinose [periplasm]
   Genes: WP_056942127.1

17. Deoxyribose transport via diffusion extracellular to periplasm (DRIBtex)
   Deoxyribose [extracellular space] ⇌ Deoxyribose [periplasm]

18. D-serine transport via diffusion (extracellular to periplasm) (DSERtex)
   D-Serine [extracellular space] ⇌ D-Serine [periplasm]

19. D-fructose transport via diffusion (extracellular to periplasm) (FRUtex)
   D-Fructose [extracellular space] ⇌ D-Fructose [periplasm]

20. Gamma-butyrobetaine transport via diffusion (extracellular to periplasm) (GBBTNtex)
   Gamma-butyrobetaine [extracellular space] ⇌ Gamma-butyrobetaine [periplasm]

21. Glucose transport via diffusion (extracellular to periplasm) (GLCtex)
   D-Glucose [extracellular space] ⇌ D-Glucose [periplasm]

22. Glycine transport via diffusion (extracellular to periplasm) (GLYtex)
   Glycine [extracellular space] ⇌ Glycine [periplasm]

23. Guanosine transport via diffusion (extracellular to periplasm) (GSNtex)
   Guanosine [extracellular space] ⇌ Guanosine [periplasm]

24. H2O transport via diffusion (extracellular to periplasm) (H2Otex)
   H2O [extracellular space] ⇌ H2O [periplasm]
   Genes: none (spontaneous)

25. L-histidine transport via diffusion (extracellular to periplasm) (HIStex)
   L-Histidine [extracellular space] ⇌ L-Histidine [periplasm]

26. Hypoxanthine transport via diffusion (extracellular to periplasm) (HYXNtex)
   Hypoxanthine [extracellular space] ⇌ Hypoxanthine [periplasm]

27. Magnesium (Mg+2) transport via diffusion (extracellular to periplasm) (MG2tex)
   Magnesium [extracellular space] ⇌ Magnesium [periplasm]

28. Manganese (Mn+2) transport via diffusion (extracellular to periplasm) (MNtex)
   Mn2+ [extracellular space] ⇌ Mn2+ [periplasm]

29. Nitrious oxide transport via diffusion (extracellular to periplasm) (N2Otex)
   Nitrous oxide [extracellular space] ⇌ Nitrous oxide [periplasm]

30. Ammonia transport via diffusion (extracellular to periplasm) (NH4tex)
   Ammonium [extracellular space] ⇌ Ammonium [periplasm]
   Genes: none (spontaneous)

31. Nickel transport via diffusion (extracellular to periplasm) (NI2tex)
   Nickel [extracellular space] ⇌ Nickel [periplasm]

32. Shikimate transport via diffusion (extracellular to periplasm) (SKMtex)
   Shikimate [extracellular space] ⇌ Shikimate [periplasm]

33. D-xylose transport via diffusion (extracellular to periplasm) (XYLtex)
   D-Xylose [extracellular space] ⇌ D-Xylose [periplasm]